[NiFe] hydrogenase maturation in Campylobacter lari RM2100

Class: Protein modification. Proteins placed by automatic annotation (unreviewed entries).

Member. Genes: hypF (Cla_0792, B9KGD4)
  C-terminal L-cysteinyl-[HypE protein] + carbamoyl phosphate + ATP + H2O = C-terminal S-carboxamide-L-cysteinyl-[HypE protein] + AMP + phosphate + diphosphate + H(+) [RHEA:55636]
